Amino acid metabolism > degradation > branched-chain amino acid > BCAT branched-chain aminotransferase
Arabidopsis thaliana, MapMan bin assignment (Mercator4 X4, Ensembl Plants 39)

Identifier: 4.2.7.1
Parent bin: Amino acid metabolism > degradation > branched-chain amino acid

Genes assigned to this bin (7):
- AT1G50110 (D-aminoacid aminotransferase-like PLP-dependent enzymes superfamily protein)
- ATBCAT-5 (branched-chain amino acid aminotransferase 5 / branched-chain amino acid transaminase 5 (BCAT5))
- BCAT-1 (branched-chain amino acid transaminase 1)
- BCAT-2 (branched-chain amino acid transaminase 2)
- BCAT3 (branched-chain aminotransferase 3)
- BCAT4 (branched-chain aminotransferase4)
- BCAT7 (D-aminoacid aminotransferase-like PLP-dependent enzymes superfamily protein)
